Betaine biosynthesis via choline pathway in Oceanodroma tethys

Class: Amine and polyamine biosynthesis. Proteins placed by automatic annotation (unreviewed entries).

Sub-pathway: betaine aldehyde from choline (cytochrome c reductase route)
Step 1 of 1: choline dehydrogenase (EC 1.1.99.1). Genes: Chdh (HYDTET_R06810, A0A7K9M9N1)
  choline + A = betaine aldehyde + AH2 [RHEA:17433]
